RNA degradation - Acanthamoeba castellanii
KEGG pathway acan03018
Organism: Acanthamoeba castellanii (Eukaryotes > Protists > Amoebozoa > Acanthamoeba)
The steps and any description are KEGG's general ones. This genome's genes are matched to them by orthology.
Class: Genetic Information Processing > Folding, sorting and degradation

Interactions and regulation (reference wiring, genes placed by orthology)
  ACA1_230190 [PABPC]/ACA1_234620 [PABPC] binds ACA1_165840 [TOB].
  ACA1_230190 [PABPC]/ACA1_234620 [PABPC] activates ACA1_378890 [CNOT7_8].

Genes
  ACA1_088590: scavenger mrna decapping enzyme (dcps) protein [K12584; EC 3.6.1.59]
  ACA1_180170: RNA-binding domain-containing protein [K07573]
  ACA1_073070: exosome component 3, putative [K03681]
  ACA1_258700: exosc8 protein [K12586]
  ACA1_360300: 3' exoribonuclease family, domain 1 domain containing protein [K12587]
  ACA1_171650: exosome component 7, putative [K12589]
  ACA1_291020: exosome complex exonuclease rrp41, putative [K11600]
  ACA1_061690: 3' exoribonuclease family, domain 1 domain containing protein [K12590]
  ACA1_364250: 3' exoribonuclease family, domain 1 domain containing protein [K03678]
  ACA1_298790: 3'5' exonuclease domain containing protein [K12591; EC 3.1.13.-]
  ACA1_287750: Sas10/Utp3/C1D family protein [K12592]
  ACA1_188720: Mphase phosphoprotein 6, putative [K12593]
  ACA1_063780: nucleotidyltransferase domain containing protein [K03514; EC 2.7.7.19]
  ACA1_096220: polynucleotide adenylyltransferase [K03514; EC 2.7.7.19]
  ACA1_178460: PAP/25A associated domain containing protein [K03514; EC 2.7.7.19]
  ACA1_204440: hypothetical protein [K12598; EC 5.6.2.6]
  ACA1_113910: hypothetical protein [K12599; EC 5.6.2.6]
  ACA1_155420: WD domain, Gbeta repeat-containing protein [K12602]
  ACA1_098220: hypothetical protein [K12603; EC 3.1.13.4]
  ACA1_366660: Nocturnin, putative [K12603; EC 3.1.13.4]
  ACA1_189590: transcriptional regulatorrelated, putative [K12604]
  ACA1_233080: NOT2 / NOT3 / NOT5 family protein [K12605]
  ACA1_115860: NOT2 / NOT3 / NOT5 family protein [K12580]
  ACA1_182290: hypothetical protein [K10643; EC 2.3.2.27]
  ACA1_378890: ccr4associated factor, putative [K12581]
  ACA1_070160: tetratricopeptide repeat-containing protein [K12607]
  ACA1_160040: ribonuclease, putative [K01148; EC 3.1.13.4]
  ACA1_295350: RNA binding domain containing protein [K01148; EC 3.1.13.4]
  ACA1_165840: BTG family protein [K14443]
  ACA1_230190: RNA recognition motif domain containing protein [K13126]
  ACA1_234620: polyadenylate-binding protein family protein [K13126]
  ACA1_072170: poly(A)specific ribonuclease subunit protein, putative [K12571; EC 3.1.13.4]
  ACA1_254420: Dcp1 family decapping family protein [K12611; EC 3.-.-.-]
  ACA1_158500: hydrolase nudix family protein [K12613; EC 3.6.1.62]
  ACA1_271270: atpdependent rna helicase ddx6, putative [K12614; EC 5.6.2.7]
  ACA1_012330: WD domain, G-beta repeat-containing protein [K12616]
  ACA1_291120: PUA domain containing protein [K12617]
  ACA1_017740: Exonuclease ii, putative [K12618; EC 3.1.13.-]
  ACA1_149460: LSM domain containing protein [K12620]
  ACA1_042000: snRNP core protein SMX5d, putative [K12621]
  ACA1_255230: LSM Smlike protein family member, putative [K12622]
  ACA1_097170: LSM domain containing protein [K12623]
  ACA1_072540: Smlike protein LSm6, putative [K12625]
  ACA1_290670: Hypothetical protein [K12626]
  ACA1_290470: u6 snrnaassociated sm-like protein lsm8, putative [K12627]
  ACA1_283280: hydrolase, NUDIX domain containing protein [K08311; EC 3.6.1.-]
  ACA1_275720: Enolase, Cterminal TIM barrel domain containing protein [K01689; EC 4.2.1.11]
  ACA1_175190: 6phosphofructokinase [K00850; EC 2.7.1.11]
  ACA1_055970: chaperone protein dnak, putative [K04043]
  ACA1_058850: chaperone protein DnaK, putative [K04043]
  ACA1_128510: chaperonin GroL, putative [K04077; EC 5.6.1.7]
